L-phenylalanine biosynthesis in Leifsonia tongyongensis

Class: Amino-acid biosynthesis. Proteins placed by automatic annotation (unreviewed entries).

Sub-pathway: phenylpyruvate from prephenate
Step 1 of 1: prephenate dehydratase (EC 4.2.1.51). Genes: pheA (G3T36_07055, A0A6L9XW35)
  prephenate + H(+) = 3-phenylpyruvate + CO2 + H2O [RHEA:21648]
